Ubiquinone biosynthesis in Scardovia inopinata JCM 12537

Genome GCF_001042695.1 (Actinomycetota); 2 of 9 orthologous groups present.

- AarF, Probable protein kinase of UbiI (COG0661): SCIP_RS00650 (WP_040590820.1, 559 aa)
- UbiG, 2-polyprenyl-6-hydroxyphenol methylase (COG2227; EC 2.1.1.222): SCIP_RS04115 (WP_006293262.1, 198 aa)
Not found in this genome: UbiC (COG3161), UbiA (COG0382), UbiD (COG0043), UbiX (COG0163), UbiH (COG0654), COQ7 (COG2941), COQ4 (COG5031)
